chlorophyll a biosynthesis II in Chlorella ohadii
Subsystem of Chlorella Ohadii GEM (fayazsoleymani/c_ohadii_GEM), a genome-scale metabolic model of Chlorella ohadii. It holds 4 reactions and 2 genes.

- geranylgeranyl chlorophyll a + H+ + NADPH → dihydrogeranylgeranyl chlorophyll a + NADP+ in the chloroplast. geranylgeranyl-chlorophyll a reductase, encoded by KAI7845337.1.
- dihydrogeranylgeranyl chlorophyll a + H+ + NADPH → tetrahydrogeranylgeranyl chlorophyll a + NADP+ in the chloroplast. dihydrogeranylgeranyl-chlorophyll a reductase, encoded by KAI7845337.1.
- tetrahydrogeranylgeranyl chlorophyll a + H+ + NADPH → chlorophyll a + NADP+ in the chloroplast. tetrahydrogeranylgeranyl-chlorophyll a reductase, encoded by KAI7845337.1.
- 3,8-divinyl chlorophyllide a + H+ + NADPH → NADP+ + chlorophyllide a in the mitochondrion. 3,8-divinyl-chlorophyllide 8-vinyl reductase;3,8-divinyl chlorophyllide a 8-vinyl-reductase (NADPH) (EC 1.3.1.75), encoded by KAI7839258.1.

Genes: KAI7845337.1, KAI7839258.1